Dimethylallyl diphosphate biosynthesis in Sanguibacter keddieii DSM 10542

Class: Isoprenoid biosynthesis. Proteins placed by automatic annotation (unreviewed entries).

Sub-pathway: dimethylallyl diphosphate from (2E)-4-hydroxy-3-methylbutenyl diphosphate
Step 1 of 1: 4-hydroxy-3-methylbut-2-enyl diphosphate reductase (EC 1.17.7.4). Genes: ispH (Sked_26420, D1BKR9)
  isopentenyl diphosphate + 2 oxidized [2Fe-2S]-[ferredoxin] + H2O = (2E)-4-hydroxy-3-methylbut-2-enyl diphosphate + 2 reduced [2Fe-2S]-[ferredoxin] + 2 H(+) [RHEA:24488]
  dimethylallyl diphosphate + 2 oxidized [2Fe-2S]-[ferredoxin] + H2O = (2E)-4-hydroxy-3-methylbut-2-enyl diphosphate + 2 reduced [2Fe-2S]-[ferredoxin] + 2 H(+) [RHEA:24825]

Sub-pathway: dimethylallyl diphosphate from isopentenyl diphosphate
Step 1 of 1: isopentenyl-diphosphate Delta-isomerase (EC 5.3.3.2). Genes: idi (Sked_12740, D1BED8)
  isopentenyl diphosphate = dimethylallyl diphosphate [RHEA:23284]
